Dimethylallyl diphosphate biosynthesis in Brevundimonas subvibrioides ATCC 15264

Class: Isoprenoid biosynthesis. Proteins placed by automatic annotation (unreviewed entries).

Sub-pathway: dimethylallyl diphosphate from (2E)-4-hydroxy-3-methylbutenyl diphosphate
Step 1 of 1: 4-hydroxy-3-methylbut-2-enyl diphosphate reductase (EC 1.17.7.4). Genes: ispH (Bresu_2726, D9QMA7)
  isopentenyl diphosphate + 2 oxidized [2Fe-2S]-[ferredoxin] + H2O = (2E)-4-hydroxy-3-methylbut-2-enyl diphosphate + 2 reduced [2Fe-2S]-[ferredoxin] + 2 H(+) [RHEA:24488]
  dimethylallyl diphosphate + 2 oxidized [2Fe-2S]-[ferredoxin] + H2O = (2E)-4-hydroxy-3-methylbut-2-enyl diphosphate + 2 reduced [2Fe-2S]-[ferredoxin] + 2 H(+) [RHEA:24825]
